Adenosylcobalamin biosynthesis in Syntrophus gentianae

Class: Cofactor biosynthesis. Proteins placed by automatic annotation (unreviewed entries).

Sub-pathway: adenosylcobalamin from cob(II)yrinate a,c-diamide
Step 2 of 7: corrinoid adenosyltransferase (EC 2.5.1.17). Genes: SAMN04489760_11740 (A0A1H7YQT2)
  2 cob(II)yrinate a,c diamide + reduced [electron-transfer flavoprotein] + 2 ATP = 2 adenosylcob(III)yrinate a,c-diamide + 2 triphosphate + oxidized [electron-transfer flavoprotein] + 3 H(+) [RHEA:11528]
  2 cob(II)alamin + reduced [electron-transfer flavoprotein] + 2 ATP = 2 adenosylcob(III)alamin + 2 triphosphate + oxidized [electron-transfer flavoprotein] + 3 H(+) [RHEA:28671]
